# Various types of N-glycan biosynthesis - Cryptococcus decagattii
KEGG pathway cdec00513
Organism: Cryptococcus decagattii (Eukaryotes > Fungi > Basidiomycetes > Tremellomycetes)
Projected from a reference pathway through KEGG orthologs, so not all of it need apply to this organism.
Class: Metabolism > Glycan biosynthesis and metabolism

[N-glycan biosynthesis, high-mannose type (module M00074, partly present)]
(1) (Glc)2 (GlcNAc)2 (Man)9 (Asn)1 => (Glc)1 (GlcNAc)2 (Man)9 (Asn)1. H2O + G00171 <=> D-Glucose + G00010 (R05980, EC 3.2.1.207). Catalysed by mannosyl-oligosaccharide alpha-1,3-glucosidase: IAS62_002277 (89989051).
(2) (Glc)1 (GlcNAc)2 (Man)9 (Asn)1 => (GlcNAc)2 (Man)9 (Asn)1. H2O + G00010 <=> D-Glucose + G00011 (R05981, EC 3.2.1.207). Catalysed by mannosyl-oligosaccharide alpha-1,3-glucosidase: IAS62_002277.
(3) (GlcNAc)2 (Man)9 (Asn)1 => (GlcNAc)2 (Man)8 (Asn)1. H2O + G00011 <=> D-Mannose + G10694 (R06722, EC 3.2.1.209). Catalysed by endoplasmic reticulum Man9GlcNAc2 1,2-alpha-mannosidase: IAS62_004274 (89991046).
(4) (GlcNAc)2 (Man)8 (Asn)1 => (GlcNAc)2 (Man)5 (Asn)1. G10694 + 3 H2O <=> G00012 + 3 D-Mannose (R12479, EC 3.2.1.113). Catalysed by mannosyl-oligosaccharide alpha-1,2-mannosidase: IAS62_002903 (89989676).
(5) (GlcNAc)2 (Man)5 (Asn)1 => (GlcNAc)2 (Man)9 (Asn)1. GDP-D-mannose + G10694 <=> GDP + G01813 (R08599, EC 2.4.1.232). Catalysed by alpha 1,6-mannosyltransferase: IAS62_000321 (89987097), IAS62_001688 (89988462), IAS62_003871 (89990643).

[Further reactions]
(Glc)3 (GlcNAc)2 (Man)9 (PP-Dol)1 + Protein asparagine => Dolichyl diphosphate + (Glc)3 (GlcNAc)2 (Man)9 (Asn)1. Protein asparagine + G00008 <=> Dolichyl diphosphate + G00009 (R05976, EC 2.4.99.18). Catalysed by dolichyl-diphosphooligosaccharide---protein glycosyltransferase: IAS62_006018 (89992787); dolichyl-diphosphooligosaccharide---protein glycosyltransferase subunit 1 (ribophorin I): IAS62_000151 (89986927); dolichyl-diphosphooligosaccharide---protein glycosyltransferase subunit 2 (ribophorin II): IAS62_001062 (89987837); dolichyl-diphosphooligosaccharide---protein glycosyltransferase subunit DAD1/OST2: IAS62_001966 (89988740); dolichyl-diphosphooligosaccharide---protein glycosyltransferase subunit 3/6: IAS62_002322 (89989096); dolichyl-diphosphooligosaccharide---protein glycosyltransferase subunit DDOST/WBP1: IAS62_005255 (89992025).
UDP-N-acetyl-D-glucosamine + N-Acetyl-D-glucosaminyldiphosphodolichol <=> UDP + N,N'-Chitobiosyldiphosphodolichol (R05970, EC 2.4.1.141). Catalysed by beta-1,4-N-acetylglucosaminyltransferase: IAS62_002308 (89989082); beta-1,4-N-acetylglucosaminyltransferase: IAS62_003240 (89990013).
GDP-D-mannose + N,N'-Chitobiosyldiphosphodolichol <=> GDP + G00003 (R05972, EC 2.4.1.142). Catalysed by beta-1,4-mannosyltransferase: IAS62_001744 (89988518).
GDP-D-mannose + G00003 <=> GDP + G00004 (R05973, EC 2.4.1.132). Catalysed by alpha-1,3/alpha-1,6-mannosyltransferase: IAS62_006548 (89993316).
G00005 + GDP-D-mannose <=> G10526 + GDP (R06127, EC 2.4.1.131). Catalysed by alpha-1,2-mannosyltransferase: IAS62_000021 (89986797).
G10526 + GDP-D-mannose <=> G00006 + GDP (R06128, EC 2.4.1.131). Catalysed by alpha-1,2-mannosyltransferase: IAS62_000021.
GDP-D-mannose + G00004 <=> GDP + G00005 (R06238, EC 2.4.1.257). Catalysed by alpha-1,3/alpha-1,6-mannosyltransferase: IAS62_006548.
Dolichyl phosphate D-mannose + G00006 <=> Dolichyl phosphate + G10595 (R06258, EC 2.4.1.258). Catalysed by alpha-1,3-mannosyltransferase: IAS62_000627 (89987403).
Dolichyl phosphate D-mannose + G10596 <=> Dolichyl phosphate + G10597 (R06260, EC 2.4.1.260). Catalysed by alpha-1,6-mannosyltransferase: IAS62_001192 (89987967), IAS62_004907 (89991678).
Dolichyl phosphate D-mannose + G10597 <=> Dolichyl phosphate + G00007 (R06261, EC 2.4.1.261). Catalysed by alpha-1,2-mannosyltransferase: IAS62_003822 (89990594).

[Interactions and regulation (reference wiring, genes placed by orthology)]
IAS62_004274 is linked to IAS62_002903 (relation type not given).

[Other genes on the map]
IAS62_004086 (89990858): hexosaminidase [K12373; EC 3.2.1.52]

[Modules complete in this genome]
N-glycosylation by oligosaccharyltransferase (M00072)
